A KEGG organism pathway
Organism: Kocuria flava (Prokaryotes > Bacteria > Actinomycetota > Kocuria)
Derived from the reference map by orthology, which does not show that the pathway is active here.

Reactions
- 2-Fluorobenzoate => 2-Fluorocyclohexadiene-cis,cis-1,2-diol-1-carboxylate. 2-Fluorobenzoate + NADH + H+ + Oxygen <=> 2-Fluorocyclohexadiene-cis,cis-1,2-diol-1-carboxylate + NAD+ (R08100, EC 1.14.12.10). Catalysed by benzoate/toluate 1,2-dioxygenase subunit alpha: AS188_00010; benzoate/toluate 1,2-dioxygenase subunit beta: AS188_00015; benzoate/toluate 1,2-dioxygenase reductase component: AS188_00020.
- 2-Fluorobenzoate => 6-Fluorocyclohexadiene-cis,cis-1,2-diol-1-carboxylate. 2-Fluorobenzoate + NADH + H+ + Oxygen <=> 6-Fluorocyclohexadiene-cis,cis-1,2-diol-1-carboxylate + NAD+ (R08101, EC 1.14.12.10). Catalysed by benzoate/toluate 1,2-dioxygenase subunit alpha: AS188_00010; benzoate/toluate 1,2-dioxygenase subunit beta: AS188_00015; benzoate/toluate 1,2-dioxygenase reductase component: AS188_00020.
- 3-Fluorocatechol => 2-Fluoro-cis,cis-muconate. 3-Fluorocatechol + Oxygen <=> 2-Fluoro-cis,cis-muconate (R08114, EC 1.13.11.1). Catalysed by catechol 1,2-dioxygenase: AS188_10305.
- 4-Fluorocatechol => 3-Fluoro-cis,cis-muconate. 4-Fluorocatechol + Oxygen <=> 3-Fluoro-cis,cis-muconate (R08115, EC 1.13.11.1). Catalysed by catechol 1,2-dioxygenase: AS188_10305.
- 3-Fluorobenzoate => 3-Fluorocyclohexadiene-cis,cis-1,2-diol-1-carboxylate. 3-Fluorobenzoate + NADH + Oxygen + H+ <=> 3-Fluorocyclohexadiene-cis,cis-1,2-diol-1-carboxylate + NAD+ (R08108, EC 1.14.12.10). Catalysed by benzoate/toluate 1,2-dioxygenase subunit alpha: AS188_00010; benzoate/toluate 1,2-dioxygenase subunit beta: AS188_00015; benzoate/toluate 1,2-dioxygenase reductase component: AS188_00020.
- 3-Fluorocyclohexadiene-cis,cis-1,2-diol-1-carboxylate => 3-Fluorocatechol. 3-Fluorocyclohexadiene-cis,cis-1,2-diol-1-carboxylate + NAD+ <=> 3-Fluorocatechol + NADH + CO2 + H+ (R08111, EC 1.3.1.25). Catalysed by dihydroxycyclohexadiene carboxylate dehydrogenase: benD (AS188_00025).
- 3-Fluorobenzoate => 5-Fluorocyclohexadiene-cis,cis-1,2-diol-1-carboxylate. 3-Fluorobenzoate + NADH + H+ + Oxygen <=> 5-Fluorocyclohexadiene-cis,cis-1,2-diol-1-carboxylate + NAD+ (R08109, EC 1.14.12.10). Catalysed by benzoate/toluate 1,2-dioxygenase subunit alpha: AS188_00010; benzoate/toluate 1,2-dioxygenase subunit beta: AS188_00015; benzoate/toluate 1,2-dioxygenase reductase component: AS188_00020.
- 5-Fluorocyclohexadiene-cis,cis-1,2-diol-1-carboxylate => 4-Fluorocatechol. 5-Fluorocyclohexadiene-cis,cis-1,2-diol-1-carboxylate + NAD+ <=> 4-Fluorocatechol + NADH + CO2 + H+ (R08112, EC 1.3.1.25). Catalysed by dihydroxycyclohexadiene carboxylate dehydrogenase: benD.
- 4-Fluorobenzoate => 4-Fluorocyclohexadiene-cis,cis-1,2-diol-1-carboxylate. 4-Fluorobenzoate + NADH + H+ + Oxygen <=> 4-Fluorocyclohexadiene-cis,cis-1,2-diol-1-carboxylate + NAD+ (R08110, EC 1.14.12.10). Catalysed by benzoate/toluate 1,2-dioxygenase subunit alpha: AS188_00010; benzoate/toluate 1,2-dioxygenase subunit beta: AS188_00015; benzoate/toluate 1,2-dioxygenase reductase component: AS188_00020.
- 4-Fluorocyclohexadiene-cis,cis-1,2-diol-1-carboxylate => 4-Fluorocatechol. 4-Fluorocyclohexadiene-cis,cis-1,2-diol-1-carboxylate + NAD+ <=> 4-Fluorocatechol + NADH + CO2 + H+ (R08113, EC 1.3.1.25). Catalysed by dihydroxycyclohexadiene carboxylate dehydrogenase: benD.

The pathway described above: Fluorobenzoate degradation - Kocuria flava
KEGG pathway kfv00364
Class: Metabolism > Xenobiotics biodegradation and metabolism
